Spermidine biosynthesis in Mucilaginibacter pedocola

Class: Amine and polyamine biosynthesis. Proteins placed by automatic annotation (unreviewed entries).

Sub-pathway: spermidine from putrescine
Step 1 of 1: spermidine synthase (EC 2.5.1.16). Genes: speE (BC343_12130, A0A1S9P9F7)
  S-adenosyl 3-(methylsulfanyl)propylamine + putrescine = S-methyl-5'-thioadenosine + spermidine + H(+) [RHEA:12721]
